Pyridoxal 5'-phosphate biosynthesis in Tetrapyrgos nigripes

Class: Cofactor biosynthesis. Proteins placed by automatic annotation (unreviewed entries).

Member: pyridoxal 5'-phosphate synthase (glutamine hydrolyzing) (EC 4.3.3.6). Genes: D9758_001678 (A0A8H5GX15)
  aldehydo-D-ribose 5-phosphate + D-glyceraldehyde 3-phosphate + L-glutamine = pyridoxal 5'-phosphate + L-glutamate + phosphate + 3 H2O + H(+) [RHEA:31507]
